# Flagellar assembly - Marilutibacter alkalisoli
KEGG pathway lyj02040
Organism: Marilutibacter alkalisoli (Prokaryotes > Bacteria > other Gammaproteobacteria > Marilutibacter)
Genes are placed on KEGG's reference pathway by orthology. The organism may not use every step.
Class: Cellular Processes > Cell motility

[Genes]
fliE (FKV23_08610): flagellar hook-basal body complex protein FliE [K02408]
FKV23_08600: flagellar M-ring protein FliF [K02409]
FKV23_08590: hypothetical protein [K02411]
FKV23_08585: FliI/YscN family ATPase [K02412; EC 7.4.2.8]
FKV23_08555: FliM/FliN family flagellar motor switch protein [K02417]
fliP (FKV23_08550): flagellar type III secretion system pore protein FliP [K02419]
FKV23_08665: flagellar biosynthetic protein FliQ [K02420]
FKV23_08660: flagellar biosynthetic protein FliR [K02421]
flhA (FKV23_08650): flagellar biosynthesis protein FlhA [K02400]
FKV23_08655: EscU/YscU/HrcU family type III secretion system export apparatus switch protein [K02401]
flgA (FKV23_08635): flagellar basal body P-ring formation protein FlgA [K02386]
FKV23_08620: hypothetical protein [K02387]
FKV23_08615: hypothetical protein [K02388]
FKV23_08570: flagellar hook capping protein [K02389]
flgF (FKV23_08565): flagellar basal-body rod protein FlgF [K02390]
FKV23_08645: flagellar hook basal-body protein [K02391]
FKV23_08640: flagellar hook-basal body complex protein [K02392]
FKV23_08630: flagellar basal body L-ring protein FlgH [K02393]
FKV23_08625: flagellar basal body P-ring protein FlgI [K02394]
rpoD (FKV23_15140): RNA polymerase sigma factor RpoD [K03086]
FKV23_03905: RNA polymerase factor sigma-54 [K03092]
FKV23_08545: sigma-70 family RNA polymerase sigma factor [K02405]
